Organism: Chara braunii
Source: MapMan bin assignment (PLAZA 5.0)

Genes assigned to this bin (1):
- CBR_g31431

MapMan bin: Chromatin organisation > post-translational histone modification > histone deacetylation > HD1 histone deacetylase family > class-I histone deacetylase activities > HDA9-PWR deacetylation complex > deacetylase component HDA9
Identifier: 12.3.2.1.1.1.1
Parent bin: Chromatin organisation > post-translational histone modification > histone deacetylation > HD1 histone deacetylase family > class-I histone deacetylase activities > HDA9-PWR deacetylation complex
